Fatty acid biosynthesis in Legionella shakespearei DSM 23087

Class: Lipid metabolism. Proteins placed by automatic annotation (unreviewed entries).

Member: enoyl-[acyl-carrier-protein] reductase (NADH) (EC 1.3.1.9). Genes: Lsha_0364 (A0A0W0Z7Z1)
  a 2,3-saturated acyl-[ACP] + NAD(+) = a (2E)-enoyl-[ACP] + NADH + H(+) [RHEA:10240]
Member: beta-ketoacyl-[acyl-carrier-protein] synthase III (EC 2.3.1.180). Genes: fabH_2 (Lsha_1224, A0A0W0YXB6)
  malonyl-[ACP] + acetyl-CoA + H(+) = 3-oxobutanoyl-[ACP] + CO2 + CoA [RHEA:12080]
Member: 3-oxoacyl-[acyl-carrier-protein] reductase (EC 1.1.1.100). Genes: fabG_2 (Lsha_1226, A0A0W0YX22)
  a (3R)-hydroxyacyl-[ACP] + NADP(+) = a 3-oxoacyl-[ACP] + NADPH + H(+) [RHEA:17397]
Member: beta-ketoacyl-[acyl-carrier-protein] synthase I (EC 2.3.1.41); beta-ketoacyl-[acyl-carrier-protein] synthase II (EC 2.3.1.179). Genes: fabF_2 (Lsha_1228, A0A0W0YXU4)
  a fatty acyl-[ACP] + malonyl-[ACP] + H(+) = a 3-oxoacyl-[ACP] + holo-[ACP] + CO2 [RHEA:22836]
  (9Z)-hexadecenoyl-[ACP] + malonyl-[ACP] + H(+) = 3-oxo-(11Z)-octadecenoyl-[ACP] + holo-[ACP] + CO2 [RHEA:55040]
Other members. Genes: Lsha_2837 (A0A0W0YIQ8), pksJ_4 (Lsha_2454, A0A0W0YL48), Lsha_1530 (A0A0W0YVA0), Lsha_1529 (A0A0W0YVB7), pksJ_1 (Lsha_1528, A0A0W0YVF5), Lsha_1306 (A0A0W0YWY2), acpP_1 (Lsha_1227, A0A0W0YXY0), accB (Lsha_0063, A0A0W0ZE09)
